# Methane metabolism - Cupriavidus campinensis
KEGG pathway ccam00680
Organism: Cupriavidus campinensis (Prokaryotes > Bacteria > Betaproteobacteria > Cupriavidus)
Projected from a reference pathway through KEGG orthologs, so not all of it need apply to this organism.
Class: Metabolism > Energy metabolism

Methane is metabolized principally by methanotrophs and methanogens in the global carbon cycle. Methanotrophs consume methane as the only source of carbon, while methanogens produce methane as a metabolic byproduct. Methylotrophs, which are microorganisms that can obtain energy for growth by oxidizing one-carbon compounds, such as methanol and methane, are situated between methanotrophs and methanogens. Methanogens can obtain energy for growth by converting a limited number of substrates to methane under anaerobic conditions. Three types of methanogenic pathways are known: CO2 to methane, methanol to methane, and acetate to methane. Methanogens use 2-mercaptoethanesulfonate (CoM; coenzyme M) as the terminal methyl carrier in methanogenesis and have four enzymes for CoM biosynthesis. Coenzyme B-Coenzyme M heterodisulfide reductase (Hdr), requiring for the final reaction steps of methanogenic pathway, is divided into two types: cytoplasmic HdrABC in most methanogens and membrane-bound HdrED in Methanosarcina species. In methanotrophs and methyltrophs methane is oxidized to form formaldehyde, which is at the diverging point for further oxidation to CO2 for energy source and assimilation for biosynthesis. There are three pathways that convert formaldehyde to C2 or C3 compounds: serine pathway, ribulose monophosphate pathway, and xylulose monophosphate pathway. The first two pathways are found in prokaryotes and the third is found in yeast. As a special case of methylotrophs, various amines can be used as carbon sources in trimethylamine metabolism.

Serine biosynthesis, glycerate-3P => serine (module M00020, complete in this genome)
Step 1: 3-Phospho-D-glycerate => 3-Phosphonooxypyruvate. 3-Phospho-D-glycerate + NAD+ <=> 3-Phosphonooxypyruvate + NADH + H+ (R01513, EC 1.1.1.95). Catalysed by D-3-phosphoglycerate dehydrogenase / 2-oxoglutarate reductase: M5D45_17545, M5D45_19290, serA (M5D45_22925).
Step 2: 3-Phosphonooxypyruvate => O-Phospho-L-serine. O-Phospho-L-serine + 2-Oxoglutarate <=> 3-Phosphonooxypyruvate + L-Glutamate (R04173, EC 2.6.1.52). Catalysed by phosphoserine aminotransferase: serC (M5D45_03555).
Step 3: O-Phospho-L-serine => L-Serine. O-Phospho-L-serine + H2O <=> L-Serine + Orthophosphate (R00582, EC 3.1.3.3). Catalysed by phosphoserine phosphatase: serB (M5D45_06310).

Formaldehyde assimilation, serine pathway (module M00346, partly present)
Step 1: Glycine => L-Serine. 5,10-Methylenetetrahydrofolate + Glycine + H2O <=> Tetrahydrofolate + L-Serine (R00945, EC 2.1.2.1). Catalysed by glycine hydroxymethyltransferase: M5D45_12570.
Step 2: L-Serine => Hydroxypyruvate. L-Serine + Glyoxylate <=> Hydroxypyruvate + Glycine (R00588, EC 2.6.1.45). Catalysed by alanine-glyoxylate transaminase / serine-glyoxylate transaminase / serine-pyruvate transaminase: M5D45_28295.
Step 3: Hydroxypyruvate => D-Glycerate. Reaction R01388. No gene is listed for this step.
Step 4: D-Glycerate => 2-Phospho-D-glycerate. D-Glycerate + ATP <=> 2-Phospho-D-glycerate + ADP (R08572, EC 2.7.1.165). Catalysed by glycerate 2-kinase: M5D45_02195, M5D45_07770, M5D45_16690.
Step 5: 2-Phospho-D-glycerate <=> Phosphoenolpyruvate. 2-Phospho-D-glycerate <=> Phosphoenolpyruvate + H2O (R00658, EC 4.2.1.11). Catalysed by enolase 1/2/3: eno (M5D45_05240), eno (M5D45_07760).
Step 6: Phosphoenolpyruvate => Oxaloacetate. Orthophosphate + Oxaloacetate <=> H2O + Phosphoenolpyruvate + CO2 (R00345, EC 4.1.1.31). Catalysed by phosphoenolpyruvate carboxylase: ppc (M5D45_12995).
Step 7: Oxaloacetate => (S)-Malate. (S)-Malate + NAD+ <=> Oxaloacetate + NADH + H+ (R00342, EC 1.1.1.37). Catalysed by malate dehydrogenase: M5D45_11640.
Step 8: (S)-Malate => L-Malyl-CoA. Reaction R01256. No gene is listed for this step.
Step 9: L-Malyl-CoA => Glyoxylate. Reaction R00473. No gene is listed for this step.
Step 10: Glyoxylate => Glycine. Reaction R00588 (M5D45_28295), as in step 2 of module M00346.

Formaldehyde assimilation, xylulose monophosphate pathway (module M00344, partly present)
Step 1: Formaldehyde => Glycerone. Reaction R01440. No gene is listed for this step.
Step 2: Glycerone => Glycerone phosphate. Reaction R01011. No gene is listed for this step.
Step 3: Glycerone phosphate <=> D-Fructose 1,6-bisphosphate. D-Fructose 1,6-bisphosphate <=> Glycerone phosphate + D-Glyceraldehyde 3-phosphate (R01068, EC 4.1.2.13). Catalysed by fructose-bisphosphate aldolase, class I: M5D45_25255; fructose-bisphosphate aldolase, class II: fba (M5D45_02745).
Step 4: D-Fructose 1,6-bisphosphate => D-Fructose 6-phosphate. D-Fructose 1,6-bisphosphate + H2O <=> D-Fructose 6-phosphate + Orthophosphate (R00762, EC 3.1.3.11). Catalysed by fructose-1,6-bisphosphatase I: M5D45_04330.

Further reactions
* Acetate <=> Acetyl phosphate. ATP + Acetate <=> ADP + Acetyl phosphate (R00315, EC 2.7.2.1). Catalysed by acetate kinase: M5D45_03045.
* Acetyl phosphate <=> Acetyl-CoA. Acetyl-CoA + Orthophosphate <=> CoA + Acetyl phosphate (R00230, EC 2.3.1.8). Catalysed by phosphate acetyltransferase: M5D45_03050, pta (M5D45_24770).
* Acetate <=> Acetyl-CoA. ATP + Acetate + CoA <=> AMP + Diphosphate + Acetyl-CoA (R00235, EC 6.2.1.1). Catalysed by acetyl-CoA synthetase: M5D45_05270, acs (M5D45_11120).
* (2R)-3-Sulfolactate => 3-Sulfopyruvate. (2R)-3-Sulfolactate + NAD+ <=> 3-Sulfopyruvate + NADH + H+ (R07136, EC 1.1.1.37). Catalysed by malate dehydrogenase: M5D45_11640.
* L-Serine => 5,10-Methylenetetrahydromethanopterin. L-Serine + 5,6,7,8-Tetrahydromethanopterin <=> 5,10-Methylenetetrahydromethanopterin + Glycine + H2O (R09099, EC 2.1.2.1). Catalysed by glycine hydroxymethyltransferase: M5D45_12570.
* 2-Phospho-D-glycerate <=> 3-Phospho-D-glycerate (R01518, EC 5.4.2.11). Catalysed by 2,3-bisphosphoglycerate-dependent phosphoglycerate mutase: gpmA (M5D45_01430); 2,3-bisphosphoglycerate-dependent phosphoglycerate mutase: M5D45_02270.
* Formate => CO2. Formate + NAD+ <=> H+ + CO2 + NADH (R00519, EC 1.17.1.9). Catalysed by formate dehydrogenase major subunit: fdhF (M5D45_03005), M5D45_13065, fdhF (M5D45_22280); formate dehydrogenase iron-sulfur subunit: M5D45_03000, fdh3B (M5D45_13060); formate dehydrogenase subunit delta: M5D45_03015; formate dehydrogenase subunit gamma: M5D45_02995, M5D45_13050; formate dehydrogenase beta subunit: M5D45_22275.
* Pyruvate => Phosphoenolpyruvate. ATP + Pyruvate + H2O <=> AMP + Phosphoenolpyruvate + Orthophosphate (R00199, EC 2.7.9.2). Catalysed by pyruvate, water dikinase: ppsA (M5D45_08515).
* S-(Hydroxymethyl)glutathione => S-Formylglutathione. S-(Hydroxymethyl)glutathione + NAD+ <=> S-Formylglutathione + NADH + H+ (R06983, EC 1.1.1.284). Catalysed by S-(hydroxymethyl)glutathione dehydrogenase / alcohol dehydrogenase: M5D45_21295, M5D45_24475.
* S-Formylglutathione => Formate. S-Formylglutathione + H2O <=> Formate + Glutathione (R00527, EC 3.1.2.12). Catalysed by S-formylglutathione hydrolase: fghA (M5D45_24480).

Modules complete in this genome
* Serine biosynthesis, glycerate-3P => serine (M00020)
